One subsystem of AGORA2 Mycobacterium avium 104, a genome-scale metabolic model of Mycobacterium avium 104, version 2.01: 13 reactions and 31 genes.
Reactions are grouped by the subsystem they have in other AGORA2 strains.

1. S-Alkyl-L-cysteine S-oxide alkyl-sulfenate-lyase
   S-Alkyl-L-cysteine S-oxide <=> 2-aminoacrylic acid + Alkyl sulfenate  (cytoplasm)
   Genes: WP_009976365.1

2. thiol-containing-reductant:hydroperoxide oxidoreductase
   2 Aryl thiol + Hydroperoxide <=> H2O + alcohol + Oxidized thiol-containing reductant (R-S-S-R)  (cytoplasm)
   Genes: WP_009977375.1 or WP_009976451.1 or WP_009976745.1 or WP_011724276.1

3. 2-mercaptoethanesulfonate,acetoacetate:NADP+ oxidoreductase
   Acetoacetate + Coenzyme M + NADP+ <=> CO2 + NADPH + 2-(2-Oxopropylthio)ethanesulfonate  (cytoplasm)
   Genes: WP_031344939.1

4. S-Methyl-3-phospho-1-thio-D-glycerate phosphohydrolase
   H2O + S-Methyl-3-phospho-1-thio-D-glycerate <=> H+ + S-Methyl-1-thio-D-glycerate + phosphate  (cytoplasm)
   Genes: MAV_RS10535

5. Sulfoacetaldehyde acetyltransferase, EC 2.3.3.15
   phosphate + Sulfoacetaldehyde => Acetyl phosphate + H+ + Sulfite  (cytoplasm)
   Genes: MAV_RS01655

6. AMP,sulfite:(FAD) oxidoreductase, EC 1.8.99.2
   AMP + FAD + 2 H+ + Sulfite <=> 5-adenylyl sulfate(2-) + FADH2  (cytoplasm)
   Genes: MAV_RS16240 and MAV_RS16260
   MetaNetX MNXR85785

7. Sulfite reductase (ferredoxin), EC 1.8.7.1
   3 Oxidized ferredoxin + 3 H2O + Hydrogen sulfide <=> 3 Reduced ferredoxin + 2 H+ + Sulfite  (cytoplasm)
   Genes: MAV_RS08560 or MAV_RS10275
   MetaNetX MNXR84814

8. Thiosulfate thiol sulfurtransferase
   2 Reduced glutathione + thiosulfate(2-) <=> Oxidized glutathione + Hydrogen sulfide + Sulfite  (cytoplasm)
   Genes: WP_011724564.1 or WP_019732423.1 or WP_011725718.1 or MAV_RS09820 or MAV_RS01160 or MAV_RS18555
   MetaNetX MNXR84885

9. Sulfate adenyltransferase, EC 2.7.7.4
   ATP + GTP + H2O + sulfate => 5-adenylyl sulfate(2-) + GDP + phosphate + Diphosphate  (cytoplasm)
   Genes: MAV_RS06895 and (WP_003875596.1 or MAV_RS06890)
   MetaNetX MNXR69878

10. Taurine dioxygenase, EC 1.14.11.17
   2-Oxoglutarate + O2 + Taurine => Aminoacetaldehyde + CO2 + H+ + Sulfite + Succinate  (cytoplasm)
   Genes: MAV_RS20880
   MetaNetX MNXR69939

11. FMN-dependent monooxygenase taurine
   Reduced FMN + O2 + Taurine => Aminoacetaldehyde + FMN + H2O + H+ + Sulfite  (cytoplasm)
   Genes: MAV_RS22230 or WP_011726164.1 or WP_009977711.1 or MAV_RS16380
   MetaNetX MNXR82821

12. AMP,sulfite:thioredoxin-disulfide oxidoreductase(adenosine-5-phosphosulfate-forming), EC 1.8.4.10
   H2O + Phosphoadenosine phosphosulfate + Reduced thioredoxin => AMP + 2 H+ + phosphate + Sulfite + Oxidized thioredoxin  (cytoplasm)
   Genes: (MAV_RS08555 or MAV_RS10270) and (MAV_RS10270 or MAV_RS08555)
   MetaNetX MNXR81713

13. Thioredoxin reductase (EC 1.8.1.9)
   H+ + NADPH + Oxidized thioredoxin <=> NADP+ + Reduced thioredoxin  (cytoplasm)
   Genes: MAV_RS25445 or MAV_RS25440 or MAV_RS10575
   MetaNetX MNXR84310

Genes: WP_009976365.1, MAV_RS16240, MAV_RS16260, MAV_RS08560, MAV_RS10275, WP_009977375.1, WP_009976451.1, WP_009976745.1, WP_011724276.1, WP_031344939.1, MAV_RS10535, MAV_RS08555, MAV_RS10270, MAV_RS01655, MAV_RS06895, WP_003875596.1, MAV_RS06890, MAV_RS20880, MAV_RS22230, WP_011726164.1, WP_009977711.1, MAV_RS16380, MAV_RS25445, MAV_RS25440, MAV_RS10575, WP_011724564.1, WP_019732423.1, WP_011725718.1, MAV_RS09820, MAV_RS01160, MAV_RS18555

Subsystem: Sulfur metabolism